Root structure development

Organism: Oryza meyeriana var. granulata
Source: Plant Reactome R-OGR-9640032; GO: root development (GO:0048364)

Inferred computationally, by protein orthology, from the curated rice pathway; names of forms and residue numbers follow that pathway's proteins.

Part of: Vegetative structure development
Sub-pathways:
- Development of root hair
- Primary root development
- Crown root development
- Lateral root development
- Root elongation

Participating genes (sub-pathways included) (143): GrLcomp100407_c0_seq1, GrLcomp100635_c1_seq1, GrLcomp101120_c0_seq1, GrLcomp101120_c0_seq2, GrLcomp101197_c0_seq4, GrLcomp101197_c0_seq5, GrLcomp101197_c0_seq7, GrLcomp101197_c0_seq8, GrLcomp101417_c0_seq1, GrLcomp101417_c0_seq10, GrLcomp101417_c0_seq2, GrLcomp101417_c0_seq3, GrLcomp101417_c0_seq4, GrLcomp101417_c0_seq5, GrLcomp101417_c0_seq6, GrLcomp101417_c0_seq7, GrLcomp101438_c0_seq4, GrLcomp101493_c0_seq1, GrLcomp101872_c0_seq4, GrLcomp104454_c0_seq1, GrLcomp104867_c0_seq1, GrLcomp104867_c0_seq2, GrLcomp104867_c0_seq3, GrLcomp104867_c0_seq6, GrLcomp104867_c0_seq7, GrLcomp104879_c0_seq1, GrLcomp104981_c0_seq1, GrLcomp104981_c0_seq2, GrLcomp104981_c0_seq3, GrLcomp105075_c0_seq1, GrLcomp106038_c0_seq1, GrLcomp106347_c1_seq1, GrLcomp107057_c0_seq7, GrLcomp107057_c0_seq9, GrLcomp107273_c0_seq1, GrLcomp107273_c0_seq10, GrLcomp107273_c0_seq11, GrLcomp107273_c0_seq2, GrLcomp107273_c0_seq3, GrLcomp107273_c0_seq4, GrLcomp107273_c0_seq6, GrLcomp107273_c0_seq8, GrLcomp107273_c0_seq9, GrLcomp107619_c0_seq1, GrLcomp107761_c0_seq1, GrLcomp107761_c0_seq2, GrLcomp108150_c0_seq1, GrLcomp108150_c0_seq2, GrLcomp108150_c0_seq3, GrLcomp108689_c0_seq10, GrLcomp109568_c0_seq1, GrLcomp109568_c0_seq2, GrLcomp109568_c0_seq3, GrLcomp109568_c0_seq4, GrLcomp109568_c0_seq5, GrLcomp109568_c0_seq6, GrLcomp109777_c0_seq1, GrLcomp109777_c0_seq2, GrLcomp109777_c0_seq3, GrLcomp109777_c0_seq4, GrLcomp109777_c0_seq5, GrLcomp109896_c1_seq1, GrLcomp109896_c1_seq2, GrLcomp109896_c1_seq3, GrLcomp109896_c1_seq4, GrLcomp109941_c0_seq1, GrLcomp109941_c0_seq10, GrLcomp109941_c0_seq11, GrLcomp109941_c0_seq12, GrLcomp109941_c0_seq2, GrLcomp109941_c0_seq3, GrLcomp109941_c0_seq4, GrLcomp109941_c0_seq5, GrLcomp109941_c0_seq6, GrLcomp109941_c0_seq7, GrLcomp109941_c0_seq8, GrLcomp109941_c0_seq9, GrLcomp136635_c0_seq1, GrLcomp29876_c0_seq1, GrLcomp30023_c0_seq1, GrLcomp33090_c0_seq1, GrLcomp34493_c0_seq1, GrLcomp34574_c0_seq1, GrLcomp60241_c0_seq1, GrLcomp60599_c0_seq1, GrLcomp61691_c0_seq1, GrLcomp61691_c0_seq2, GrLcomp63315_c0_seq1, GrLcomp75249_c0_seq1, GrLcomp75249_c0_seq2, GrLcomp75987_c0_seq1, GrLcomp75987_c0_seq2, GrLcomp76750_c0_seq1, GrLcomp77596_c0_seq1, GrLcomp79325_c0_seq1, GrLcomp80780_c0_seq1, GrLcomp80780_c0_seq2, GrLcomp81003_c0_seq1, GrLcomp81588_c0_seq1, GrLcomp82824_c0_seq1, GrLcomp82824_c0_seq2, GrLcomp83924_c0_seq1, GrLcomp87344_c0_seq1, GrLcomp87937_c0_seq1, GrLcomp87937_c0_seq2, GrLcomp88138_c0_seq1, GrLcomp88224_c0_seq1, GrLcomp88598_c0_seq1, GrLcomp89121_c0_seq1, GrLcomp91151_c0_seq1, GrLcomp91332_c0_seq1, GrLcomp91332_c0_seq3, GrLcomp91443_c1_seq1, GrLcomp91978_c0_seq1, GrLcomp91978_c0_seq2, GrLcomp91978_c0_seq3, GrLcomp92166_c0_seq1, GrLcomp92166_c0_seq2, GrLcomp93101_c0_seq1, GrLcomp94042_c0_seq1, GrLcomp94823_c0_seq1, GrLcomp95438_c0_seq1, GrLcomp95438_c0_seq3, GrLcomp95551_c0_seq1, GrLcomp96139_c0_seq1, GrLcomp96139_c0_seq2, GrLcomp96359_c0_seq1, GrLcomp96783_c0_seq1, GrLcomp96783_c0_seq2, GrLcomp96783_c0_seq3, GrLcomp96783_c0_seq4, GrLcomp98175_c0_seq1, GrLcomp98229_c0_seq1, GrLcomp98229_c0_seq2, GrLcomp98428_c0_seq1, GrLcomp98428_c0_seq2, GrLcomp98428_c0_seq3, GrLcomp98428_c0_seq4, GrLcomp98479_c0_seq1, GrLcomp99764_c0_seq1, GrLcomp99764_c0_seq3, GrLcomp99983_c0_seq1, GrLcomp99983_c0_seq2